Cationic antimicrobial peptide (CAMP) resistance - Neobacillus thermocopriae
KEGG pathway ntm01503
Organism: Neobacillus thermocopriae (Prokaryotes > Bacteria > Bacilli > Neobacillus)
The steps and any description are KEGG's general ones. This genome's genes are matched to them by orthology.
Class: Human Diseases > Drug resistance: antimicrobial

Cationic antimicrobial peptides (CAMPs) play an important role in host defense against microbial infection and are key components of the innate immune response. These are found among all classes of life ranging from prokaryotes to humans. In addition to the natural peptides, thousands of synthetic variants have been produced. CAMPs weaken the integrity of the bacterial inner and outer membranes and subsequently kill bacterial cells. On the other hand, bacteria have developed a number of mechanisms against CAMPs. These resistance mechanisms include decreased affinity to CAMPs by substitution of anionic cell surface constituents with cationic molecules; biosynthesis and crosslinking of cell envelope components; external trapping mechanisms that bind or neutralize the CAMPs by direct secretion of proteins, or the release of CAMPs binding molecules from the host cell surface; membrane efflux pumps; and production of peptidases.

Genes:
  BTDUT50_03100: cell wall hydrolase [K01448; EC 3.5.1.28]
  BTDUT50_05915: N-acetylmuramoyl-L-alanine amidase [K01448; EC 3.5.1.28]
  BTDUT50_12300: N-acetylmuramoyl-L-alanine amidase [K01448; EC 3.5.1.28]
  cwlD (BTDUT50_00905): N-acetylmuramoyl-L-alanine amidase CwlD [K01448; EC 3.5.1.28]
